Organism: Cryobacterium mannosilyticum. Proteins placed by automatic annotation (unreviewed entries).

Sub-pathway: UMP from uracil
Step 1 of 1: uracil phosphoribosyltransferase (EC 2.4.2.9). Genes: upp (E3O32_09800, A0A4V3ID20)
  UMP + diphosphate = 5-phospho-alpha-D-ribose 1-diphosphate + uracil [RHEA:13017]

Pathway: UMP biosynthesis via salvage pathway (pyrimidine metabolism) in Cryobacterium mannosilyticum.
